Organism: Brevibacterium picturae. Proteins placed by automatic annotation (unreviewed entries).

Sub-pathway: UMP from uracil
Step 1 of 1: uracil phosphoribosyltransferase (EC 2.4.2.9). Genes: upp (SAMN04489751_0912, A0A1H1NC50)
  UMP + diphosphate = 5-phospho-alpha-D-ribose 1-diphosphate + uracil [RHEA:13017]

Sub-pathway: UMP from uridine
Step 1 of 1: uridine/cytidine kinase (EC 2.7.1.48). Genes: SAMN04489751_0932 (A0A1H1NGD2)
  cytidine + ATP = CMP + ADP + H(+) [RHEA:24674]
  uridine + ATP = UMP + ADP + H(+) [RHEA:16825]

Pathway: UMP biosynthesis via salvage pathway (pyrimidine metabolism) in Brevibacterium picturae.
